Malonyl-CoA biosynthesis in Hymenobacter rigui

Class: Lipid metabolism. Proteins placed by automatic annotation (unreviewed entries).

Sub-pathway: malonyl-CoA from acetyl-CoA
Step 1 of 1: biotin carboxylase (EC 6.3.4.14). Genes: accC (EI291_06670, A0A3R9NM79)
  N(6)-biotinyl-L-lysyl-[protein] + hydrogencarbonate + ATP = N(6)-carboxybiotinyl-L-lysyl-[protein] + ADP + phosphate + H(+) [RHEA:13501]
Step 1 of 1: acetyl-CoA carboxytransferase (EC 2.1.3.15). Genes: accA (EI291_05835, A0A3R9NM07), accD (EI291_03495, A0A3R9VCJ3)
  N(6)-carboxybiotinyl-L-lysyl-[protein] + acetyl-CoA = N(6)-biotinyl-L-lysyl-[protein] + malonyl-CoA [RHEA:54728]

Not placed at a step:
Other members. Genes: accC (EI291_04035, A0A428KTF9)
